DTTP biosynthesis in Candidatus Pelagibacter ubique HTCC1062

Class: Pyrimidine metabolism. Proteins placed by automatic annotation (unreviewed entries).

Member: thymidylate synthase (FAD) (EC 2.1.1.148). Genes: thyX (SAR11_0010, Q4FPM5)
  dUMP + (6R)-5,10-methylene-5,6,7,8-tetrahydrofolate + NADPH + H(+) = dTMP + (6S)-5,6,7,8-tetrahydrofolate + NADP(+) [RHEA:29043]
